methylglyoxal degradation III

Organism: Lactuca sativa
Source: LettuceCyc enzyme list, placed on PMN pathways by enzyme name (computationally predicted pathway/genome database)

Steps:
1. H+ + methylglyoxal + NADPH => hydroxyacetone + NADP+ (EC 1.1.1.21; RXN0-4281)
   enzyme: methylglyoxal reductase, encoded by LSAT_1_V5_GN_5_154641, LSAT_1_V5_GN_5_154601, LSAT_1_V5_GN_5_88901, LSAT_1_V5_GN_5_154661, LSAT_1_V5_GN_4_26220, LSAT_1_V5_GN_5_88781, LSAT_1_V5_GN_5_88260, LSAT_1_V5_GN_5_88821, LSAT_1_V5_GN_5_89061, LSAT_1_V5_GN_5_148381, LSAT_1_V5_GN_4_77900, LSAT_1_V5_GN_5_88981, LSAT_1_V5_GN_5_88881, LSAT_1_V5_GN_0_20321, LSAT_1_V5_GN_7_11101, LSAT_1_V5_GN_6_75680, LSAT_1_V5_GN_6_36821, LSAT_1_V5_GN_3_109881, LSAT_1_V5_GN_3_99640, LSAT_1_V5_GN_3_27501, LSAT_1_V5_GN_8_85220, LSAT_1_V5_GN_8_74361, LSAT_1_V5_GN_2_59220
2. hydroxyacetone + NADH + H+ <=> (S)-propane-1,2-diol + NAD+ (RXN-8632)
   no enzyme is linked to this step in the database

Genes (23): LSAT_1_V5_GN_5_154641, LSAT_1_V5_GN_5_154601, LSAT_1_V5_GN_5_88901, LSAT_1_V5_GN_5_154661, LSAT_1_V5_GN_4_26220, LSAT_1_V5_GN_5_88781, LSAT_1_V5_GN_5_88260, LSAT_1_V5_GN_5_88821, LSAT_1_V5_GN_5_89061, LSAT_1_V5_GN_5_148381, LSAT_1_V5_GN_4_77900, LSAT_1_V5_GN_5_88981, LSAT_1_V5_GN_5_88881, LSAT_1_V5_GN_0_20321, LSAT_1_V5_GN_7_11101, LSAT_1_V5_GN_6_75680, LSAT_1_V5_GN_6_36821, LSAT_1_V5_GN_3_109881, LSAT_1_V5_GN_3_99640, LSAT_1_V5_GN_3_27501, LSAT_1_V5_GN_8_85220, LSAT_1_V5_GN_8_74361, LSAT_1_V5_GN_2_59220

Identifier: PWY-5453
Pathway class: Methylglyoxal Detoxification
Linked pathways: methylglyoxal -> L-threonine degradation III (to methylglyoxal)
Evidence in the reference record: experimental

Summary (from the reference record of this pathway):
General Background

Methylglyoxal is produced in small amounts during glycolysis (via glycerone phosphate), fatty acid metabolism (via acetone), and protein metabolism (via aminoacetone). Methylglyoxal is highly toxic, most likely as a result of its interaction with protein side chains (see [PMID 10597025] for a review). There are several pathways for the detoxification of methylglyoxal, based on different enzymes that are able to convert methylglyoxal to less toxic compounds. These enzymes include glyoxalase enzymes, methylglyoxal reductases, aldose reductases, aldehyde reductases and methylglyoxal dehydrogenases.

About This Pathway

There are several pathways for the removal of methylglyoxal. In this pathway, methylglyoxal is reduced to acetol by the action of various enymes possessing L-glyceraldehyde 3-phosphate reductase activity. Most of the enzymes that have been characterized with this activity belong to the family of NADPH-dependent aldo-keto reductases (AKRs). For example, the human aldose reductase (EC 1.1.1.21) and aldehyde reductase (EC 1.1.1.2) are both capable of reducing methylglyoxal to acetol [PMID 1537826]. Other mammalian AKRs that were shown to catalyze this reaction include AKR1, AKR1A, AKR1B1, AKR7, AKR7A2 and AKR7A5 [PMID 16919, 10510318, 12123834, 12604212].

Several Escherichia coli K-12 enzymes homologous to the mammalian AKRs have also been shown to catalyze the same reaction [PMID 9095467]. Overexpression of the aldo-keto reductase AKR14A1, encoded by the yghZ gene, leads to increased resistance to methylglyoxal [PMID 12583903]. In addition, three other genes ( yeaE, dkgA, and dkgB) were shown to encode proteins with similar activities [PMID 16077126]. All four proteins were purified, and shown to catalyze the reaction in vitro, in the presence of NADPH. A similar enzyme has been identified in cyanobacteria [PMID 16804176].

A variation has been found in the Saccharomycete fungus Cyberlindnera mrakii, in which an NADH-dependent methylglyoxal reductase has been documented [Inoue92].

Prolonged incubations of Escherichia coli cell-free extracts with methylglyoxal resulted in conversion of acetol to (S)-propane-1,2-diol [PMID 16077126]. The enzyme proposed to catalyze this reaction is L-1,2-propanediol dehydrogenase / glycerol dehydrogenase [PMID 6183251, 3920199]. A similar conversion has been observed in other microorganisms, such as Thermoanaerobacterium thermosaccharolyticum [Cameron86]. In bacteria (S)-propane-1,2-diol is a dead-end metabolite and exits the cell rapidly [PMID 2644239].

The same reaction has also been observed in mammalian systems, where it is catalyzed by aldose reductase [PMID 1537826]. In mammals (S)-propane-1,2-diol is metabolized in the liver to L-lactate [PMID 1537826].
